Organism: Alca torda. Proteins placed by automatic annotation (unreviewed entries).

Other members. Genes: Cyp7a1 (ALCTOR_R13574, A0A7K6Y9S0)

Pathway: bile acid biosynthesis (lipid metabolism) in Alca torda.
